Nitrogen metabolism in Drosophila busckii

Class: Energy metabolism. Proteins placed by automatic annotation (unreviewed entries).

Member: glutamate synthase (NADH) (EC 1.4.1.14). Genes: Dbus_chr3Lg167 (A0A0M4EH60)
  2 L-glutamate + NAD(+) = L-glutamine + 2-oxoglutarate + NADH + H(+) [RHEA:13753]
